Organism: Lupinus albus
Source: MapMan bin assignment (PLAZA 5.0)

Genes assigned to this bin (1):
- Lalb_Chr05g0210771

MapMan bin: Cell cycle organisation > mitosis and meiosis > sister chromatid separation > spindle assembly checkpoint machinery > checkpoint protein (BUB3)
Identifier: 13.3.4.5.2
Parent bin: Cell cycle organisation > mitosis and meiosis > sister chromatid separation > spindle assembly checkpoint machinery
